Metabolic network rhea_SOYBN of Glycine max (Soybean) (Glycine hispida): one group of reactions.

- acid phosphatase: an alcohol + phosphate <=> a phosphate monoester + H2O [generic compartment 1]. Genes: PAP
- carboxylesterase: a carboxylic ester + H2O <=> an alcohol + a carboxylate [generic compartment 1]. Genes: HIDH
- neryl diphosphate diphosphatase: diphosphate + nerol <=> neryl diphosphate + H2O [generic compartment 1]. Genes: NES
- fructose-bisphosphatase: beta-D-fructose 6-phosphate + phosphate <=> beta-D-fructose 1,6-bisphosphate + H2O [generic compartment 1]. Genes: FBP

Group: Hydrolases: acting on ester bonds (EC 3.1)
